MapMan bin: Nutrient uptake > nitrogen assimilation > systemic nitrogen signalling > signalling polypeptide (CEP)
Species: Brassica napus
Database: MapMan bin assignment (PLAZA 5.0)
Identifier: 25.1.1.1
Parent bin: Nutrient uptake > nitrogen assimilation > systemic nitrogen signalling

Genes assigned to this bin (38):
- A02p44350
- A02p44360
- A02p44390
- A03p19580
- A04p17870
- A04p17880
- A04p27020
- A05p10110
- A07p17070
- A07p17080
- A07p17090
- A07p17100
- A08p05610
- A08p10480
- A09p09750
- A09p09760
- A09p43630
- A09p56910
- C01p29650
- C02p64740
- C02p64760
- C02p64770
- C02p64780
- C03p22840
- C04p12490
- C04p52770
- C04p52790
- C04p64430
- C07p24930
- C07p24940
- C07p24950
- C07p24960
- C08p06200
- C08p06210
- C08p25660
- C08p39870
- C09p11510
- C09p11520
